Quorum sensing - Paludibaculum fermentans
KEGG pathway pfer02024
Organism: Paludibaculum fermentans (Prokaryotes > Bacteria > Acidobacteriota > Paludibaculum)
The steps and any description are KEGG's general ones. This genome's genes are matched to them by orthology.
Class: Cellular Processes > Cellular community - prokaryotes

Genes:
* IRI77_05905: Sm ribonucleo-like protein [K03666]
* hfq (IRI77_14330): RNA chaperone Hfq [K03666]
* IRI77_30725: RNA chaperone Hfq [K03666]
* IRI77_06070: 3-deoxy-7-phosphoheptulonate synthase class II [K01626; EC 2.5.1.54]
* IRI77_28320: PhzF family phenazine biosynthesis protein [K06998; EC 5.3.3.17]
* IRI77_29735: response regulator transcription factor [K07667]
* IRI77_05000: antibiotic biosynthesis monooxygenase [K11530; EC 5.3.1.32]
* IRI77_25510: ABC transporter substrate-binding protein [K01999]
* IRI77_25515: ABC transporter substrate-binding protein [K01999]
* IRI77_37710: acyl--CoA ligase [K01897; EC 6.2.1.3]
* IRI77_17950: long-chain fatty acid--CoA ligase [K01897; EC 6.2.1.3]
* IRI77_23880: AMP-binding protein [K01897; EC 6.2.1.3]
* IRI77_34785: Crp/Fnr family transcriptional regulator [K10914]
* IRI77_31875: glycosyl hydrolase family 26 [K01218; EC 3.2.1.78]
* ribA (IRI77_23570): GTP cyclohydrolase II [K01497; EC 3.5.4.25]
* ribD (IRI77_07200): bifunctional diaminohydroxyphosphoribosylaminopyrimidine deaminase/5-amino-6-(5-phosphoribosylamino)uracil reductase RibD [K11752; EC 3.5.4.26, 1.1.1.193]
* IRI77_35665: efflux transporter outer membrane subunit [K18139]
* IRI77_02690: efflux transporter outer membrane subunit [K18139]
* IRI77_09530: efflux transporter outer membrane subunit [K18139]
* IRI77_24085: efflux transporter outer membrane subunit [K18139]
* IRI77_12410: ABC transporter substrate-binding protein [K02035]
* IRI77_31215: hypothetical protein [K02035]
* IRI77_12420: ABC transporter permease [K02033]
* IRI77_12415: ABC transporter permease [K02034]
* IRI77_12405: ABC transporter ATP-binding protein [K02031]
* yidC (IRI77_25775): membrane protein insertase YidC [K03217]
* secD (IRI77_35825): protein translocase subunit SecD [K12257]
* secE (IRI77_11015): preprotein translocase subunit SecE [K03073]
* secG (IRI77_23900): preprotein translocase subunit SecG [K03075]
* secY (IRI77_26295): preprotein translocase subunit SecY [K03076]
* yajC (IRI77_35900): preprotein translocase subunit YajC [K03210]
* IRI77_01010: accessory Sec system translocase SecA2 [K03070; EC 7.4.2.8]
* secA (IRI77_03530): preprotein translocase subunit SecA [K03070; EC 7.4.2.8]
* ftsY (IRI77_07205): signal recognition particle-docking protein FtsY [K03110]
* ffh (IRI77_21105): signal recognition particle protein [K03106; EC 3.6.5.4]
* IRI77_03420: phospholipase C, phosphocholine-specific [K01114; EC 3.1.4.3]
